Organism: Vibrio quintilis. Proteins placed by automatic annotation (unreviewed entries).

Member: phosphatidylglycerol--prolipoprotein diacylglyceryl transferase (EC 2.5.1.145). Genes: lgt (VQ7734_00976, A0A1M7YRL4)
  L-cysteinyl-[prolipoprotein] + a 1,2-diacyl-sn-glycero-3-phospho-(1'-sn-glycerol) = an S-1,2-diacyl-sn-glyceryl-L-cysteinyl-[prolipoprotein] + sn-glycerol 1-phosphate + H(+) [RHEA:56712]

Pathway: lipoprotein biosynthesis (diacylglyceryl transfer) (protein modification) in Vibrio quintilis.
